Heme A biosynthesis in Nitrosovibrio tenuis

Class: Porphyrin-containing compound metabolism. Proteins placed by automatic annotation (unreviewed entries).

Sub-pathway: heme A from heme O
Step 1 of 1: heme a synthase (EC 1.17.99.9). Genes: ctaA (SAMN05216387_10272, A0A1H7I6F7)
  Fe(II)-heme o + 2 A + H2O = Fe(II)-heme a + 2 AH2 [RHEA:63388]
